A KEGG organism pathway
Organism: Streptomyces camelliae (Prokaryotes > Bacteria > Actinomycetota > Streptomyces)
Projected from a reference pathway through KEGG orthologs, so not all of it need apply to this organism.

Reactions
  Squalene <=> Diploptene (R07322, EC 5.4.99.17). Catalysed by squalene-hopene/tetraprenyl-beta-curcumene cyclase: shc (O1G22_06935).
  Squalene => Diplopterol. Squalene + H2O <=> Diplopterol (R07323, EC 4.2.1.129). Catalysed by squalene-hopene/tetraprenyl-beta-curcumene cyclase: shc.
  trans,trans-Farnesyl diphosphate => (1E,4S,5E,7R)-Germacra-1(10),5-dien-11-ol. trans,trans-Farnesyl diphosphate + H2O <=> (1E,4S,5E,7R)-Germacra-1(10),5-dien-11-ol + Diphosphate (R07647, EC 4.2.3.22). Catalysed by germacradienol/geosmin synthase: O1G22_09880.
  (1E,4S,5E,7R)-Germacra-1(10),5-dien-11-ol => Geosmin. (1E,4S,5E,7R)-Germacra-1(10),5-dien-11-ol + H2O <=> Geosmin + Acetone (R09487, EC 4.1.99.16). Catalysed by germacradienol/geosmin synthase: O1G22_09880.
  trans,trans-Farnesyl diphosphate => (-)-Germacrene D. trans,trans-Farnesyl diphosphate <=> (-)-Germacrene D + Diphosphate (R07648, EC 4.2.3.75). Catalysed by germacradienol/geosmin synthase: O1G22_09880.
  trans,trans-Farnesyl diphosphate => (+)-epi-Isozizaene. trans,trans-Farnesyl diphosphate <=> (+)-epi-Isozizaene + Diphosphate (R07830, EC 4.2.3.37). Catalysed by epi-isozizaene synthase: O1G22_14490.
  (+)-epi-Isozizaene => (5S)-Albaflavenol. (+)-epi-Isozizaene + 2 Reduced [2Fe-2S] ferredoxin + 2 H+ + Oxygen <=> (5S)-Albaflavenol + 2 Oxidized [2Fe-2S] ferredoxin + H2O (R08851, EC 1.14.15.39). Catalysed by epi-isozizaene 5-monooxygenase / beta-farnesene synthase: O1G22_14485.
  (5S)-Albaflavenol => Albaflavenone. (5S)-Albaflavenol + 2 Reduced [2Fe-2S] ferredoxin + 2 H+ + Oxygen <=> Albaflavenone + 2 Oxidized [2Fe-2S] ferredoxin + 2 H2O (R08852, EC 1.14.15.39). Catalysed by epi-isozizaene 5-monooxygenase / beta-farnesene synthase: O1G22_14485.
  (5S)-Albaflavenol => Albaflavenone. (5R)-Albaflavenol + 2 Reduced [2Fe-2S] ferredoxin + 2 H+ + Oxygen <=> Albaflavenone + 2 Oxidized [2Fe-2S] ferredoxin + 2 H2O (R08854, EC 1.14.15.39). Catalysed by epi-isozizaene 5-monooxygenase / beta-farnesene synthase: O1G22_14485.
  (+)-epi-Isozizaene => (5S)-Albaflavenol. (+)-epi-Isozizaene + 2 Reduced [2Fe-2S] ferredoxin + 2 H+ + Oxygen <=> (5R)-Albaflavenol + 2 Oxidized [2Fe-2S] ferredoxin + H2O (R08853, EC 1.14.15.39). Catalysed by epi-isozizaene 5-monooxygenase / beta-farnesene synthase: O1G22_14485.
  trans,trans-Farnesyl diphosphate => beta-Farnesene. trans,trans-Farnesyl diphosphate <=> beta-Farnesene + Diphosphate (R08695, EC 4.2.3.47). Catalysed by epi-isozizaene 5-monooxygenase / beta-farnesene synthase: O1G22_14485.

This pathway is Sesquiterpenoid and triterpenoid biosynthesis - Streptomyces camelliae.
KEGG pathway scaj00909
Class: Metabolism > Metabolism of terpenoids and polyketides

Sesquiterpenoids (C15 terpenoids) are a group of terpenoids consisting of three isoprene units. They are derive from farnesyl diphosphate (FPP) and can be cyclized to produce various skeletal structures. Sesquiterpenoid biosynthesis begins with the loss of diphosphate from FPP under the action of sesquiterpene synthesis enzymes, generating an allylic cation that is highly susceptible to intramolecular attacks. Cyclization of the farnesyl cation may take place onto either of the remaining double bonds with the result that 6-, 10-, or 11-membered rings may be formed. Many sesquiterpenoids have been isolated from plants, fungi, marine organisms, and Streptomyces species. This map shows a few examples of acyclic and cyclic sesquiterpenoids.
